A KEGG organism pathway
Organism: Herminiimonas arsenicoxydans (Prokaryotes > Bacteria > Betaproteobacteria > Herminiimonas)
Derived from the reference map by orthology, which does not show that the pathway is active here.

## Reaction sequence 1
Step 1: GTP => 2,5-Diamino-6-(5-phospho-D-ribosylamino)pyrimidin-4(3H)-one. GTP + 4 H2O <=> Formate + 2,5-Diamino-6-(5-phospho-D-ribosylamino)pyrimidin-4(3H)-one + 2 Orthophosphate (R00425, EC 3.5.4.25). Catalysed by GTP cyclohydrolase II: ribA (HEAR0565); 3,4-dihydroxy 2-butanone 4-phosphate synthase / GTP cyclohydrolase II: ribAB (HEAR1036).
Step 2: 2,5-Diamino-6-(5-phospho-D-ribosylamino)pyrimidin-4(3H)-one => 5-Amino-6-(5'-phosphoribosylamino)uracil. 2,5-Diamino-6-(5-phospho-D-ribosylamino)pyrimidin-4(3H)-one + H2O <=> 5-Amino-6-(5'-phosphoribosylamino)uracil + Ammonia (R03459, EC 3.5.4.26). Catalysed by diaminohydroxyphosphoribosylaminopyrimidine deaminase / 5-amino-6-(5-phosphoribosylamino)uracil reductase: ribD (HEAR2372).
Step 3: 5-Amino-6-(5'-phosphoribosylamino)uracil => 5-Amino-6-(5'-phospho-D-ribitylamino)uracil. 5-Amino-6-(5'-phospho-D-ribitylamino)uracil + NADP+ <=> 5-Amino-6-(5'-phosphoribosylamino)uracil + NADPH + H+ (R03458, EC 1.1.1.193). Catalysed by diaminohydroxyphosphoribosylaminopyrimidine deaminase / 5-amino-6-(5-phosphoribosylamino)uracil reductase: ribD.
Step 4: 5-Amino-6-(5'-phospho-D-ribitylamino)uracil => 5-Amino-6-(1-D-ribitylamino)uracil. 5-Amino-6-(5'-phospho-D-ribitylamino)uracil + H2O <=> 5-Amino-6-(1-D-ribitylamino)uracil + Orthophosphate (R07280, EC 3.1.3.104). Catalysed by FMN hydrolase / 5-amino-6-(5-phospho-D-ribitylamino)uracil phosphatase: HEAR2653.
Step 5: New starting compound: D-Ribulose 5-phosphate => L-3,4-Dihydroxybutan-2-one 4-phosphate. D-Ribulose 5-phosphate <=> L-3,4-Dihydroxybutan-2-one 4-phosphate + Formate (R07281, EC 4.1.99.12). Catalysed by 3,4-dihydroxy 2-butanone 4-phosphate synthase / GTP cyclohydrolase II: ribAB.
Step 6: 5-Amino-6-(1-D-ribitylamino)uracil + L-3,4-Dihydroxybutan-2-one 4-phosphate => 6,7-Dimethyl-8-(D-ribityl)lumazine. 5-Amino-6-(1-D-ribitylamino)uracil + L-3,4-Dihydroxybutan-2-one 4-phosphate <=> 6,7-Dimethyl-8-(D-ribityl)lumazine + 2 H2O + Orthophosphate (R04457, EC 2.5.1.78). Catalysed by 6,7-dimethyl-8-ribityllumazine synthase: ribH1 (HEAR1037), ribH2 (HEAR2090).
Step 7: 6,7-Dimethyl-8-(D-ribityl)lumazine => Riboflavin. 2 6,7-Dimethyl-8-(D-ribityl)lumazine <=> Riboflavin + 5-Amino-6-(1-D-ribitylamino)uracil (R00066, EC 2.5.1.9). Catalysed by riboflavin synthase: ribC (HEAR2371).
Step 8: Riboflavin => FMN. ATP + Riboflavin <=> ADP + FMN (R00549, EC 2.7.1.26). Catalysed by riboflavin kinase / FMN adenylyltransferase: ribF (HEAR0846).
Step 9: FMN => FAD. ATP + FMN <=> Diphosphate + FAD (R00161, EC 2.7.7.2). Catalysed by riboflavin kinase / FMN adenylyltransferase: ribF.

## Further reactions
- FMN => Riboflavin. FMN + H2O <=> Riboflavin + Orthophosphate (R00548, EC 3.1.3.102). Catalysed by FMN hydrolase / 5-amino-6-(5-phospho-D-ribitylamino)uracil phosphatase: HEAR2653.
- Reduced FMN => Dimethylbenzimidazole. Reduced FMN + Oxygen <=> Dimethylbenzimidazole + D-Erythrose 4-phosphate + H2O (R09083, EC 1.13.11.79). Catalysed by 5,6-dimethylbenzimidazole synthase: HEAR0425.
- Dimethylallyl phosphate + Reduced FMN => Prenylated FMNH2. Dimethylallyl phosphate + Reduced FMN <=> Prenylated FMNH2 + Orthophosphate (R11225, EC 2.5.1.129). Catalysed by flavin prenyltransferase: ubiX (HEAR3020).
- Dimethylallyl diphosphate => Dimethylallyl phosphate. Dimethylallyl diphosphate + H2O <=> Dimethylallyl phosphate + Orthophosphate (R12896, EC 3.6.1.-). Catalysed by ADP-ribose diphosphatase: HEAR1811.

This pathway is Riboflavin metabolism - Herminiimonas arsenicoxydans.
KEGG pathway har00740
Class: Metabolism > Metabolism of cofactors and vitamins

## Modules complete in this genome
- Riboflavin biosynthesis, plants and bacteria, GTP => riboflavin/FMN/FAD (M00125)
